Organism: Bordetella genomosp. 9. Proteins placed by automatic annotation (unreviewed entries).

Sub-pathway: UDP-alpha-D-glucuronate from UDP-alpha-D-glucose
Step 1 of 1: UDP-glucose 6-dehydrogenase (EC 1.1.1.22). Genes: CAL13_00740 (A0A1W6YWE0), CAL26_28155 (A0A261R8K9)
  UDP-alpha-D-glucose + 2 NAD(+) + H2O = UDP-alpha-D-glucuronate + 2 NADH + 3 H(+) [RHEA:23596]

Pathway: UDP-alpha-D-glucuronate biosynthesis (nucleotide-sugar biosynthesis) in Bordetella genomosp. 9.
